Organism: Enterococcus phoeniculicola ATCC BAA-412. Proteins placed by automatic annotation (unreviewed entries).

Member: phosphatidylglycerol--prolipoprotein diacylglyceryl transferase (EC 2.5.1.145). Genes: lgt (UC3_02494, R3W3T6)
  L-cysteinyl-[prolipoprotein] + a 1,2-diacyl-sn-glycero-3-phospho-(1'-sn-glycerol) = an S-1,2-diacyl-sn-glyceryl-L-cysteinyl-[prolipoprotein] + sn-glycerol 1-phosphate + H(+) [RHEA:56712]

Pathway: lipoprotein biosynthesis (diacylglyceryl transfer) (protein modification) in Enterococcus phoeniculicola ATCC BAA-412.
